RNA polymerase - Bacillus inaquosorum
KEGG pathway biq03020
Organism: Bacillus inaquosorum (Prokaryotes > Bacteria > Bacilli > Bacillus)
Derived from the reference map by orthology, which does not show that the pathway is active here.
Class: Genetic Information Processing > Transcription

[Genes]
* AN935_00545: DNA-directed RNA polymerase subunit beta [K03043; EC 2.7.7.6]
* AN935_00550: DNA-directed RNA polymerase subunit beta' [K03046; EC 2.7.7.6]
* AN935_00730: DNA-directed RNA polymerase subunit alpha [K03040; EC 2.7.7.6]
* AN935_08195: DNA-directed RNA polymerase subunit omega [K03060; EC 2.7.7.6]
* AN935_18810: DNA-directed RNA polymerase subunit delta [K03048]
